Organism: Alkalilimnicola ehrlichii MLHE-1. Proteins placed by automatic annotation (unreviewed entries).

Sub-pathway: D-alanine from L-alanine
Step 1 of 1: alanine racemase (EC 5.1.1.1). Genes: Mlg_0588 (Q0AB45)
  L-alanine = D-alanine [RHEA:20249]

Pathway: D-alanine biosynthesis (amino-acid biosynthesis) in Alkalilimnicola ehrlichii MLHE-1.
